# Carbohydrate metabolism > nucleotide sugar biosynthesis > UDP-D-xylose biosynthesis > UDP-D-apiose / UPD-D-xylose synthetase

Organism: Triticum turgidum
Source: MapMan bin assignment (PLAZA 5.0)

Genes assigned to this bin (2):
- TRITD3Av1G281240
- TRITD3Bv1G276580

Identifier: 3.13.5.2
Parent bin: Carbohydrate metabolism > nucleotide sugar biosynthesis > UDP-D-xylose biosynthesis
